Homologous recombination - Prosopis cineraria
KEGG pathway pcin03440
Organism: Prosopis cineraria (Eukaryotes > Plants > Eudicots > Pea family)
Genes are placed on KEGG's reference pathway by orthology. The organism may not use every step.
Class: Genetic Information Processing > Replication and repair

Homologous recombination (HR) is essential for the accurate repair of DNA double-strand breaks (DSBs), potentially lethal lesions. HR takes place in the late S-G2 phase of the cell cycle and involves the generation of a single-stranded region of DNA, followed by strand invasion, formation of a Holliday junction, DNA synthesis using the intact strand as a template, branch migration and resolution. It is investigated that RecA/Rad51 family proteins play a central role. The breast cancer susceptibility protein Brca2 and the RecQ helicase BLM (Bloom syndrome mutated) are tumor suppressors that maintain genome integrity, at least in part, through HR.

Interactions and regulation (reference wiring, genes placed by orthology)
* 129319459 [RAD50] binds 129295073 [MRE11]/129313553 [MRE11].
* 129319459 [RAD50] is linked to 129302591 [NBN] (relation type not given).
* 129301061 [BRIP1]/129303262 [BRIP1] binds 129305855 [TOPBP1]/129294174 [TOPBP1].
* 129303500 [BABAM] binds 129317204 [BRE] and 129298165 [BRCC3]/129288629 [BRCC3].
* 129316881 [BRCA2] binds 129320320 [SHFM1]/129309306 [SHFM1].

Genes
* 129307878: single-stranded DNA-binding protein, mitochondrial [K03111]
* 129319449: DNA repair protein recA homolog 3, mitochondrial-like [K03553]
* 129310031: DNA repair protein recA homolog 3, mitochondrial isoform X1 [K03553]
* 129315539: DNA repair protein recA homolog 1, chloroplastic [K03553]
* 129302407: DNA polymerase I B, chloroplastic/mitochondrial isoform X1 [K02335; EC 2.7.7.7]
* 129311265: ATP-dependent DNA helicase homolog RECG, chloroplastic [K03655; EC 5.6.2.4]
* 129319459: DNA repair protein RAD50 isoform X1 [K10866; EC 3.6.-.-]
* 129295073: double-strand break repair protein MRE11-like [K10865]
* 129313553: LOW QUALITY PROTEIN: double-strand break repair protein MRE11 [K10865]
* 129302591: nibrin homolog [K10867]
* 129284783: BRCA1-associated RING domain protein 1 isoform X1 [K10683]
* 129287213: protein BREAST CANCER SUSCEPTIBILITY 1 homolog [K10683]
* 129301061: LOW QUALITY PROTEIN: uncharacterized protein LOC129301061 [K15362; EC 5.6.2.3]
* 129303262: uncharacterized protein LOC129303262 [K15362; EC 5.6.2.3]
* 129305855: BRCT domain-containing protein At4g02110 isoform X1 [K10728]
* 129294174: uncharacterized protein LOC129294174 isoform X1 [K10728]
* 129303500: uncharacterized protein LOC129303500 [K20776]
* 129317204: uncharacterized protein LOC129317204 [K12173]
* 129298165: uncharacterized protein LOC129298165 isoform X1 [K11864; EC 3.4.19.-]
* 129288629: LOW QUALITY PROTEIN: uncharacterized protein LOC129288629 [K11864; EC 3.4.19.-]
* 129316881: protein BREAST CANCER SUSCEPTIBILITY 2 homolog B-like isoform X1 [K08775]
* 129320320: protein DSS1 HOMOLOG ON CHROMOSOME V-like [K10881]
* 129309306: protein DSS1 HOMOLOG ON CHROMOSOME V-like [K10881]
* 129292959: replication protein [K07466]
* 129320736: replication protein [K07466]
* 129321733: replication protein [K07466]
* 129309811: replication protein [K07466]
* 129297610: LOW QUALITY PROTEIN: replication protein [K07466]
* 129288840: replication protein [K10739]
* 129303549: replication protein
* 129291890: replication protein [K10740]
* 129309028: replication protein
* 129309890: DNA repair protein RAD51 homolog isoform X1 [K04482]
* 129313558: DNA repair protein RAD51 homolog 2 isoform X1 [K10869]
* 129291027: DNA repair protein RAD51 homolog 3 [K10870]
* 129313544: DNA repair protein RAD51 homolog 4 isoform X1 [K10871]
* 129310329: DNA repair protein XRCC2 homolog [K10879]
* 129319952: DNA repair protein XRCC3 homolog [K10880]
* 129297666: DNA repair protein XRCC3 homolog [K10880]
* 129293475: protein CHROMATIN REMODELING 25 [K10875; EC 5.6.2.-]
* 129285418: protein CHROMATIN REMODELING 35 isoform X1 [K10875; EC 5.6.2.-]
* 129302954: SNF2 domain-containing protein CLASSY 2-like isoform X1 [K10875; EC 5.6.2.-]
* 129290711: SNF2 domain-containing protein CLASSY 1-like isoform X1 [K10875; EC 5.6.2.-]
* 129319943: DNA polymerase delta catalytic subunit [K02327; EC 2.7.7.7]
* 129307418: DNA polymerase delta small subunit isoform X1 [K02328]
* 129313171: uncharacterized protein LOC129313171 isoform X1 [K03504]
* 129306927: uncharacterized protein LOC129306927 [K03505]
* 129320236: ATP-dependent DNA helicase Q-like 3 [K10901; EC 5.6.2.4]
* 129285221: ATP-dependent DNA helicase Q-like 4A isoform X1 [K10901; EC 5.6.2.4]
* 129320265: DNA topoisomerase 3-alpha isoform X1 [K03165; EC 5.6.2.1]
* 129308715: DNA topoisomerase 3-beta isoform X1 [K03165; EC 5.6.2.1]
* 129316166: crossover junction endonuclease MUS81 isoform X1 [K08991; EC 3.1.22.-]
* 129309397: crossover junction endonuclease EME1B [K10882; EC 3.1.22.-]
